# Bacterial chemotaxis - Methylotuvimicrobium alcaliphilum
KEGG pathway mah02030
Organism: Methylotuvimicrobium alcaliphilum (Prokaryotes > Bacteria > other Gammaproteobacteria > Methylotuvimicrobium)
Derived from the reference map by orthology, which does not show that the pathway is active here.
Class: Cellular Processes > Cell motility

## Interactions and regulation (reference wiring, genes placed by orthology)
- Key: -> activation, -| inhibition, => induced expression, =| repressed expression, --- binding, -+- dissociation, ..> indirect effect, -/- lost interaction, ... state change.
- cheA/MEALZ_2941 [cheA]/MEALZ_3156 [cheA] -> cheY group (cheY, MEALZ_1455 [cheY], MEALZ_3849 [cheY], MEALZ_2869 [cheY], MEALZ_3132 [cheY]); cheB group (cheB, MEALZ_2452 [cheBR], MEALZ_0891 [cheBR], MEALZ_1025 [cheBR], MEALZ_3829 [cheBR], MEALZ_2540 [cheBR]); MEALZ_0988 [cheV] (phosphorylation)
- cheB group -> MEALZ_1658 [mcp] group (MEALZ_1658 [mcp], MEALZ_2055 [mcp], MEALZ_2939 [mcp], MEALZ_2388 [mcp], MEALZ_2872 [mcp], MEALZ_2878 [mcp], MEALZ_3133 [mcp]); MEALZ_3751 [aer] (demethylation, inhibition)
- MEALZ_3751 [aer] -> the complex of cheW group (cheW, MEALZ_2054 [cheW], MEALZ_2940 [cheW], MEALZ_3150 [cheW], MEALZ_3151 [cheW]) + cheA/MEALZ_2941 [cheA]/MEALZ_3156 [cheA]
- MEALZ_1658 [mcp] group -> the complex of cheW group + cheA/MEALZ_2941 [cheA]/MEALZ_3156 [cheA]
- cheY group ..> the complex of fliN + fliM + fliG
- the complex of fliN + fliM + fliG ..> the complex of pomA group (pomA, motA, MEALZ_1369 [motA], MEALZ_2779 [motA]) + MEALZ_1368 [motB]/MEALZ_1916 [motB]/MEALZ_3153 [motB]
- cheD -> MEALZ_1658 [mcp] group; MEALZ_3751 [aer]
- cheR group (cheR, MEALZ_3135 [cheR], MEALZ_2452 [cheBR], MEALZ_0891 [cheBR], MEALZ_1025 [cheBR], MEALZ_3829 [cheBR], MEALZ_2540 [cheBR]) -> MEALZ_1658 [mcp] group; MEALZ_3751 [aer] (methylation, inhibition)
- MEALZ_3157 [cheZ] -| cheY group (dephosphorylation)
- fliN -| cheY group (dephosphorylation)

## Genes
- MEALZ_1658: protein of unknown function [K03406]
- MEALZ_2055: putative sensory transducer protein [K03406]
- MEALZ_2939: Methyl-accepting chemotaxis sensory transducer [K03406]
- MEALZ_2388: Methyl-accepting chemotaxis protein [K03406]
- MEALZ_2872: Methyl-accepting chemotaxis sensory transducer with Pas/Pac sensor [K03406]
- MEALZ_2878: Methyl-accepting chemotaxis sensory transducer [K03406]
- MEALZ_3133: putative methyl-accepting chemotaxis sensory transducer [K03406]
- MEALZ_3751: Methyl-accepting chemotaxis sensory transducer with Pas/Pac sensor [K03776]
- MEALZ_2941: CheA signal transduction histidine kinase [K03407; EC 2.7.13.3]
- cheA (MEALZ_2870): Chemotaxis protein CheA [K03407; EC 2.7.13.3]
- MEALZ_3156: CheA signal transduction histidine kinase [K03407; EC 2.7.13.3]
- MEALZ_2054: CheW protein [K03408]
- cheW (MEALZ_2873): Chemotaxis protein CheW [K03408]
- MEALZ_2940: CheW protein [K03408]
- cheW (MEALZ_2871): Chemotaxis protein CheW [K03408]
- MEALZ_3150: CheW [K03408]
- MEALZ_3151: putative CheW protein [K03408]
- MEALZ_1455: Chemotaxis protein CheY (2 CheY domains) [K03413]
- MEALZ_3849: Chemotaxis protein CheY/response regulator receiver domain protein [K03413]
- MEALZ_2869: Putative chemotaxis protein CheY [K03413]
- MEALZ_3132: Putative chemotaxis protein CheY [K03413]
- cheY (MEALZ_3158): Chemotaxis protein CheY [K03413]
- MEALZ_3157: Chemotaxis phosphatase, CheZ [K03414]
- cheB (MEALZ_2877): Chemotaxis response regulator protein-glutamate methylesterase [K03412; EC 3.1.1.61, 3.5.1.44]
- cheB (MEALZ_3137): Chemotaxis response regulator protein-glutamate methylesterase [K03412; EC 3.1.1.61, 3.5.1.44]
- cheB (MEALZ_3155): Chemotaxis response regulator protein-glutamate methylesterase 2 [K03412; EC 3.1.1.61, 3.5.1.44]
- MEALZ_2452: putative chemotaxis protein, methyltransferase domain CheR [K13924; EC 2.1.1.80, 3.1.1.61]
- MEALZ_0891: conserved protein of unknown function [K13924; EC 2.1.1.80, 3.1.1.61]
- MEALZ_1025: putative methyltransferase CheR [K13924; EC 2.1.1.80, 3.1.1.61]
- MEALZ_3829: MCP methyltransferase/methylesterase, CheR/CheB with PAS/PAC sensor (fragment) [K13924; EC 2.1.1.80, 3.1.1.61]
- MEALZ_2540: MCP methyltransferase/methylesterase, CheR/CheB [K13924; EC 2.1.1.80, 3.1.1.61]
- MEALZ_0988: Chemotaxis protein [K03415]
- cheD (MEALZ_2876): Chemotaxis protein CheD [K03411; EC 3.5.1.44]
- cheD (MEALZ_3136): putative chemoreceptor glutamine deamidase CheD 1 [K03411; EC 3.5.1.44]
- cheR (MEALZ_0989): Chemotaxis protein methyltransferase [K00575; EC 2.1.1.80]
- cheR (MEALZ_2875): Chemotaxis protein methyltransferase [K00575; EC 2.1.1.80]
- MEALZ_3135: MCP methyltransferase, CheR-type [K00575; EC 2.1.1.80]
- fliG (MEALZ_0908): Flagellar motor switch protein FliG [K02410]
- fliM (MEALZ_3169): Flagellar motor switch protein FliM [K02416]
- fliN (MEALZ_3168): Flagellar motor switch protein FliN [K02417]
- MEALZ_1369: MotA/TolQ/ExbB proton channel [K02556]
- pomA (MEALZ_1915): Chemotaxis protein PomA [K02556]
- MEALZ_2779: MotA/TolQ/ExbB proton channel [K02556]
- motA (MEALZ_3154): Motility protein A [K02556]
- MEALZ_1368: OmpA/MotB domain protein [K02557]
- MEALZ_1916: OmpA family protein [K02557]
- MEALZ_3153: putative flagellar motor protein MotD [K02557]
